Organism: Oryza sativa Japonica Group
Source: MapMan bin assignment (MapMan store resource 541)

Genes assigned to this bin (3):
- LOC4324867 (histone deacetylase HDT2)
- LOC4339823 (histone deacetylase HDT2)
- LOC9272341 (histone deacetylase HDT2)

MapMan bin: Chromatin organisation > post-translational histone modification > histone acetylation > HD2-type histone deacetylase (HD2/HDT)
Identifier: 12.3.2.4
Parent bin: Chromatin organisation > post-translational histone modification > histone acetylation
